Tetrahydrofolate interconversion in Allostreptomyces psammosilenae

Class: One-carbon metabolism. Proteins placed by automatic annotation (unreviewed entries).

Member: glycine hydroxymethyltransferase (EC 2.1.2.1). Genes: glyA (FHU37_003473, A0A852ZZ83), glyA (FHU37_004979, A0A853A3A2)
  (6R)-5,10-methylene-5,6,7,8-tetrahydrofolate + glycine + H2O = (6S)-5,6,7,8-tetrahydrofolate + L-serine [RHEA:15481]
Member: methylenetetrahydrofolate reductase (NADH) (EC 1.5.1.54); methylenetetrahydrofolate reductase [NAD(P)H] (EC 1.5.1.20). Genes: FHU37_004010 (A0A852ZZ15)
  (6S)-5-methyl-5,6,7,8-tetrahydrofolate + NAD(+) = (6R)-5,10-methylene-5,6,7,8-tetrahydrofolate + NADH + H(+) [RHEA:19821]
Member: methylenetetrahydrofolate dehydrogenase (NADP(+)) (EC 1.5.1.5); methenyltetrahydrofolate cyclohydrolase (EC 3.5.4.9). Genes: folD (FHU37_003435, A0A853A7S2)
  (6R)-5,10-methylene-5,6,7,8-tetrahydrofolate + NADP(+) = (6R)-5,10-methenyltetrahydrofolate + NADPH [RHEA:22812]
  (6R)-5,10-methenyltetrahydrofolate + H2O = (6R)-10-formyltetrahydrofolate + H(+) [RHEA:23700]
Member: methenyltetrahydrofolate cyclohydrolase (EC 3.5.4.9); methylenetetrahydrofolate dehydrogenase (NADP(+)) (EC 1.5.1.5). Genes: folD (FHU37_004997, A0A853ABW2)
  (6R)-5,10-methenyltetrahydrofolate + H2O = (6R)-10-formyltetrahydrofolate + H(+) [RHEA:23700]
  (6R)-5,10-methylene-5,6,7,8-tetrahydrofolate + NADP(+) = (6R)-5,10-methenyltetrahydrofolate + NADPH [RHEA:22812]
